L-phenylalanine degradation in Blastococcus mobilis

Class: Amino-acid degradation. Proteins placed by automatic annotation (unreviewed entries).

Other members. Genes: SAMN06272737_11469 (A0A238XJU8)
